Carbohydrate metabolism > gluconeogenesis > pyruvate orthophosphate dikinase activity
Digitaria exilis, MapMan bin assignment (PLAZA 5.0)

Identifier: 3.10.2
Parent bin: Carbohydrate metabolism > gluconeogenesis
Child terms with annotated genes: Carbohydrate metabolism > gluconeogenesis > pyruvate orthophosphate dikinase activity > pyruvate orthophosphate dikinase (4); Carbohydrate metabolism > gluconeogenesis > pyruvate orthophosphate dikinase activity > regulatory pyruvate orthophosphate dikinase kinase (2)

Carbohydrate metabolism > gluconeogenesis > pyruvate orthophosphate dikinase activity > pyruvate orthophosphate dikinase (4):
- Dexi3A01G0024360
- Dexi3B01G0025040
- Dexi9A01G0031420
- Dexi9B01G0030280

Carbohydrate metabolism > gluconeogenesis > pyruvate orthophosphate dikinase activity > regulatory pyruvate orthophosphate dikinase kinase (2):
- Dexi2A01G0028620
- Dexi2B01G0027430
